Organism: Schrenkiella parvula
Source: MapMan bin assignment (PLAZA 5.0)

Genes assigned to this bin (2):
- Sp1g08230
- Sp6g04490

MapMan bin: Protein biosynthesis > aminoacyl-tRNA synthetase activities > leucine-tRNA ligase
Identifier: 17.2.12
Parent bin: Protein biosynthesis > aminoacyl-tRNA synthetase activities
